Tyrosine-protein kinase SYK (Syk, UniProt P48025)

Organism: Mus musculus
EC: 2.7.10.2

Function
Non-receptor tyrosine kinase which mediates signal transduction downstream of a variety of transmembrane receptors including classical immunoreceptors like the B-cell receptor (BCR). Regulates several biological processes including innate and adaptive immunity, cell adhesion, osteoclast maturation, platelet activation and vascular development. Assembles into signaling complexes with activated receptors at the plasma membrane via interaction between its SH2 domains and the receptor tyrosine-phosphorylated ITAM domains. The association with the receptor can also be indirect and mediated by adapter proteins containing ITAM or partial hemITAM domains. The phosphorylation of the ITAM domains is generally mediated by SRC subfamily kinases upon engagement of the receptor. More rarely signal transduction via SYK could be ITAM-independent. Direct downstream effectors phosphorylated by SYK include VAV1, PLCG1, PI-3-kinase, LCP2 and BLNK. Initially identified as essential in B-cell receptor (BCR) signaling, it is necessary for the maturation of B-cells most probably at the pro-B to pre-B transition. Activated upon BCR engagement, it phosphorylates and activates BLNK an adapter linking the activated BCR to downstream signaling adapters and effectors. It also phosphorylates and activates PLCG1 and the PKC signaling pathway. It also phosphorylates BTK and regulates its activity in B-cell antigen receptor (BCR)-coupled signaling. In addition to its function downstream of BCR plays also a role in T-cell receptor signaling. Plays also a crucial role in the innate immune response to fungal, bacterial and viral pathogens. It is for instance activated by the membrane lectin CLEC7A. Upon stimulation by fungal proteins, CLEC7A together with SYK activates immune cells inducing the production of ROS. Also activates the inflammasome and NF-kappa-B-mediated transcription of chemokines and cytokines in presence of pathogens. Regulates neutrophil degranulation and phagocytosis through activation of the MAPK signaling cascade. Also mediates the activation of dendritic cells by cell necrosis stimuli. Also involved in mast cells activation. Involved in interleukin-3/IL3-mediated signaling pathway in basophils (PubMed:19098920). Also functions downstream of receptors mediating cell adhesion. Relays for instance, integrin-mediated neutrophils and macrophages activation and P-selectin receptor/SELPG-mediated recruitment of leukocytes to inflammatory loci. Plays also a role in non-immune processes. It is for instance involved in vascular development where it may regulate blood and lymphatic vascular separation. It is also required for osteoclast development and function. Functions in the activation of platelets by collagen, mediating PLCG2 phosphorylation and activation. May be coupled to the collagen receptor by the ITAM domain-containing FCER1G. Also activated by the membrane lectin CLEC1B that is required for activation of platelets by PDPN/podoplanin. Involved in platelet adhesion being activated by ITGB3 engaged by fibrinogen. Together with CEACAM20, enhances production of the cytokine CXCL8/IL-8 via the NFKB pathway and may thus have a role in the intestinal immune response (PubMed:26195794).

Reactions it takes part in
High affinity immunoglobulin epsilon receptor + Tyrosine-protein kinase SYK => GRB2-associated-binding protein 2 + 1-phosphatidylinositol 4,5-bisphosphate phosphodiesterase gamma-1 + Phosphatidylinositol 3-kinase + Lymphocyte cytosolic protein 2 + Guanine nucleotide exchange factor VAV3 + Linker for activation of T-cells family member 1